Organism: Anopheles farauti. Proteins placed by automatic annotation (unreviewed entries).

Sub-pathway: UMP from uridine
Step 1 of 1: uridine/cytidine kinase (EC 2.7.1.48). Genes: AFAF007061 (A0A182QBU9), AFAF019330 (A0A182QYB9)
  uridine + ATP = UMP + ADP + H(+) [RHEA:16825]
  cytidine + ATP = CMP + ADP + H(+) [RHEA:24674]

Sub-pathway: uracil from uridine (phosphorylase route)
Step 1 of 1: uridine phosphorylase (EC 2.4.2.3); pyrimidine-nucleoside phosphorylase (EC 2.4.2.2). Genes: AFAF012145 (A0A182QKN0)
  uridine + phosphate = alpha-D-ribose 1-phosphate + uracil [RHEA:24388]

Pathway: UMP biosynthesis via salvage pathway (pyrimidine metabolism) in Anopheles farauti.
